AGORA2 Anaerotignum propionicum DSM 1682: genome-scale metabolic model of Anaerotignum propionicum DSM 1682 (version 2.01)
AGORA2 reconstructs the metabolism of human-associated microbes: drafts from KBase/ModelSEED refined with the DEMETER pipeline (Heinken et al. 2023, PMID 36658342).

The model has 981 reactions, 907 metabolites and 569 genes. Metabolites by compartment: cytosol 817, extracellular space 90.

Subsystems (reactions, genes):
- Glycerophospholipid metabolism: 126, 15
- Exchange/demand reaction: 100, 102
- Transport, extracellular: 98, 71
- Fatty acid synthesis: 93, 9
- Nucleotide interconversion: 51, 31
- Cell wall biosynthesis: 47, 17
- Valine, leucine, and isoleucine metabolism: 34, 12
- Glycolysis/gluconeogenesis: 23, 33
- Pyrimidine synthesis: 23, 21
- Arginine and proline metabolism: 20, 22
- Glycine, serine, alanine, and threonine metabolism: 20, 20
- Methionine and cysteine metabolism: 19, 18
- Peptide metabolism: 18, 5
- Pyruvate metabolism: 17, 27
- Pyrimidine catabolism: 17, 9
- NAD metabolism: 16, 14
- Pentose phosphate pathway: 14, 15
- Ubiquinone and other terpenoid-quinone biosynthesis: 12, 0
- Terpenoid backbone biosynthesis: 12, 7
- Purine catabolism: 11, 13
- Propanoate metabolism: 11, 5
- Citric acid cycle: 11, 7
- Folate metabolism: 11, 7
- Purine synthesis: 11, 9
- Vitamin B2 metabolism: 10, 10
- Histidine metabolism: 10, 10
- Tryptophan metabolism: 9, 7
- CoA synthesis: 9, 9
- Phenylalanine metabolism: 9, 10
- Butanoate metabolism: 8, 12
- Aminosugar metabolism: 8, 8
- Thiamine metabolism: 8, 11
- Vitamin B6 metabolism: 7, 5
- Alanine and aspartate metabolism: 7, 15
- Vitamin B12 metabolism: 6, 0
- Glutamate metabolism: 6, 9
- Starch and sucrose metabolism: 6, 3
- Urea cycle: 5, 4
- Lysine metabolism: 5, 5
- Nucleotide salvage pathway: 4, 3
- Pentose and glucuronate interconversions: 4, 4
- Biotin metabolism: 4, 6
- Reactions with no subsystem: 4, 4
- Cholesterol metabolism: 4, 4
- Glutathione metabolism: 3, 6
- Tyrosine metabolism: 3, 10
- Glyoxylate and dicarboxylate metabolism: 3, 2
- Aminobenzoate degradation: 2, 2
- Fatty acid oxidation: 2, 3
- Heme synthesis: 2, 2
- Fructose and mannose metabolism: 2, 4
- Galactose metabolism: 2, 1
- Biosynthesis of siderophore group nonribosomal peptides: 2, 2
- Naphthalene degradation: 2, 3
- ROS detoxification: 2, 3
- Nucleotide sugar metabolism: 1, 1
- tRNA Charging: 1, 1
- Miscellaneous: 1, 1
- Oxidative phosphorylation: 1, 1
- Lipoate metabolism: 1, 2
- Others: 1, 1
- Sulfur metabolism: 1, 1
- Unassigned: 1, 1